CTP biosynthesis via salvage pathway in Vibrio fortis

Class: Pyrimidine metabolism. Proteins placed by automatic annotation (unreviewed entries).

Sub-pathway: CTP from cytidine
Step 1 of 3: uridine/cytidine kinase (EC 2.7.1.48). Genes: udk (VFDL14_02170, A0A066UPK3)
  cytidine + ATP = CMP + ADP + H(+) [RHEA:24674]
  uridine + ATP = UMP + ADP + H(+) [RHEA:16825]
